# Cytoskeleton organisation > cytoskeleton-plasma membrane-cell wall interface

Organism: Oryza sativa ssp. japonica
Source: MapMan bin assignment (PLAZA 5.0)

Cytoskeleton organisation > cytoskeleton-plasma membrane-cell wall interface > integrin-like protein (AT14a) (2):
- LOC107277196 (putative UPF0496 protein 5)
- LOC4331959 (UPF0496 protein 1-like)

Cytoskeleton organisation > cytoskeleton-plasma membrane-cell wall interface > microtubule - plasma membrane linkage regulator (IQD13) (1):
LOC4324972

Identifier: 20.6
Parent bin: Cytoskeleton organisation
Child terms with annotated genes: Cytoskeleton organisation > cytoskeleton-plasma membrane-cell wall interface > integrin-like protein (AT14a) (2); Cytoskeleton organisation > cytoskeleton-plasma membrane-cell wall interface > microtubule - plasma membrane linkage regulator (IQD13) (1)
